Vitamins and Cofactor Biosynthesis in Gemmobacter aquatilis DSM 3857
Subsystem of EMBL GEMs Gemmobacter aquatilis DSM 3857, a genome-scale metabolic model of Gemmobacter aquatilis DSM 3857. It holds 6 reactions and 4 genes.
The model file names no subsystems; reactions are grouped by the subsystem or pathway that their identifiers have in BiGG, VMH, KEGG or MetaCyc, so a group may be only a fragment of its pathway.

reaction | equation | compartment | EC | gene rule | PMID
Acyl Carrier Protein Synthase | CoA + H2O => 2 H+ + Pantetheine 4'-phosphate + Adenosine 3',5'-bisphosphate | cytosol | 3.6.1.- | WP_091295691.1 | -
Oxygen Independent coproporphyrinogen-III oxidase | 2 S-Adenosyl-L-methionine + Coproporphyrinogen III + 2 NADPH + 2 Ferredoxin (oxidized form 4:2) => 2 CO2 + 2 5'-Deoxyadenosine + 2 H+ + 2 L-Methionine + 2 NADP+ + Protoporphyrinogen IX + 2 Ferredoxin (reduced form 4:2) | cytosol | - | WP_091295803.1 | -
Hydroxymethylpyrimidine kinase (CTP) | 4-Amino-5-hydroxymethyl-2-methylpyrimidine + CTP => 4-Amino-2-methyl-5-phosphomethylpyrimidine + CDP + H+ | cytosol | - | WP_091295172.1 | -
Hydroxymethylpyrimidine kinase (UTP) | 4-Amino-5-hydroxymethyl-2-methylpyrimidine + UTP => 4-Amino-2-methyl-5-phosphomethylpyrimidine + H+ + UDP | cytosol | - | WP_091295172.1 | -
Hydroxymethylpyrimidine kinase (GTP) | 4-Amino-5-hydroxymethyl-2-methylpyrimidine + GTP => 4-Amino-2-methyl-5-phosphomethylpyrimidine + GDP + H+ | cytosol | - | WP_091295172.1 | -
Phosphopantothenate-cysteine ligase | D-4'-Phosphopantothenate + CTP + L-Cysteine => N-((R)-4-Phosphopantothenoyl)-L-cysteine + CDP + H+ + Phosphate | cytosol | 6.3.2.5 | WP_091303373.1 | -